Organism: Desulfuromonas soudanensis WTL, genome GCF_001278055.1 (Thermodesulfobacteriota); 2 of 46 orthologous groups of one pathway present.

- Csa3, CRISPR-associated protein Csa3, CARF domain (COG3415): DSOUD_RS10185 (WP_053550907.1, 360 aa)
- Cas6a, CRISPR/Cas system endoribonuclease Cas6, RAMP superfamily (COG5551): DSOUD_RS08040 (WP_053550525.1, 317 aa)
Not found in this genome: Cas3 (COG1203), Csm5 (COG1332), Cmr4 (COG1336), Csm3 (COG1337), Cas2 (COG1343), Cas10 (COG1353), Cmr1 (COG1367), Csm2 (COG1421), Cas4 (COG1468), Csx1 (COG1517), Cas1 (COG1518), Csm4 (COG1567), Cas6 (COG1583), Cmr6 (COG1604), Cas5 (COG1688), Cmr3 (COG1769), Cas7 (COG1857), Cas3 (COG2254), Cmr5 (COG3337), Cas9 (COG3513), Cas7 (COG3649), Csm6 (COG4006), Cas4 (COG4343), Cas10d (COG5930), Cas12a (COG5931), Cas3f (COG5932), Cas5f (COG5933), Cas6e (COG5934), Cas6f (COG5935), Cas7f (COG5936), Cas8a4 (COG5937), Cas8b1 (COG5938), Cas8b2 (COG5939), Cas8b3 (COG5940), Cas8c (COG5941), Cas8e (COG5942), Cas8f (COG5943), Cas8g1 (COG5944), Csb1gr7 (COG5945), Csb5gr5 (COG5946), Csc1gr5 (COG5947), Csc2gr7 (COG5948), Cse2gr11 (COG5949), Csx10gr5 (COG5950)

Pathway or system: CRISPR-Cas system.
